Organism: Dimargaris cristalligena. Proteins placed by automatic annotation (unreviewed entries).

Member: molybdopterin molybdotransferase (EC 2.10.1.1); molybdopterin adenylyltransferase (EC 2.7.7.75). Genes: BJ085DRAFT_41578 (A0A4P9ZZH7)
  adenylyl-molybdopterin + molybdate = Mo-molybdopterin + AMP + H(+) [RHEA:35047]
  molybdopterin + ATP + H(+) = adenylyl-molybdopterin + diphosphate [RHEA:31331]
Member: cyclic pyranopterin monophosphate synthase (EC 4.6.1.17). Genes: BJ085DRAFT_23204 (A0A4Q0A2R7)
  (8S)-3',8-cyclo-7,8-dihydroguanosine 5'-triphosphate = cyclic pyranopterin phosphate + diphosphate [RHEA:49580]
Other members. Genes: BJ085DRAFT_36608 (A0A4Q0A0W9)

Pathway: molybdopterin biosynthesis (cofactor biosynthesis) in Dimargaris cristalligena.
